Organism: Secale cereale
Source: MapMan bin assignment (PLAZA 5.0)

Genes assigned to this bin (6):
GWHGASIY026015, GWHGASIY026117, GWHGASIY026323, GWHGASIY038463, GWHGASIY033054, GWHGASIY033056

MapMan bin: Lipid metabolism > sphingolipid biosynthesis > ceramide synthase (LOH)
Identifier: 5.4.6
Parent bin: Lipid metabolism > sphingolipid biosynthesis
